AGORA2 Agrobacterium fabrum str C58: Aminosugar metabolism
Organism: Agrobacterium fabrum str C58
12 reactions and 17 genes.

- N-acetyl-D-glucosamine 6-phosphate(2-) + H2O -> Acetate + D-Glucosamine 6-phosphate in the cytosol. N-Acetylglucosamine-6-Phosphate Deacetylase (EC 3.5.1.25), encoded by nagA [Atu2608].
- D-Glucosamine 6-phosphate + H2O -> D-Fructose 6-phosphate + Ammonium in the cytosol. Glucosamine-6-Phosphate Deaminase (EC 3.5.99.6), encoded by ATU_RS12690 [Atu2607].
- D-Fructose 6-phosphate + L-glutamine -> D-Glucosamine 6-phosphate + L-glutamate in the cytosol. Glutamine-Fructose-6-Phosphate Transaminase (EC 2.6.1.16), encoded by 176299.1.1801.peg.
- N,N-diacetylchitobiose + H2O <-> 2 N-acetyl-D-glucosamine in the cytosol. Hexosaminidase (EC 3.2.1.52), encoded by ATU_RS12640 [Atu2596].
- N-acetyl-D-glucosamine <-> N-acetyl-D-mannosamine in the cytosol. N-Acetylglucosamine 2-Epimerase (EC 5.1.3.8), encoded by ATU_RS10525 [Atu2156].
- N-acetyl-D-mannosamine + ATP -> N-acetyl-D-mannosamine 6-phosphate(2-) + ADP + H+ in the cytosol. N-Acetyl-D-Mannosamine Kinase (EC 2.7.1.60), encoded by ATU_RS12700 [Atu2609].
- UDP-N-acetyl-D-mannosamine + Undecaprenyl diphospho N-acetyl-glucosamine <-> N-Acetyl-beta-D-mannosaminyl-1,4-N-acetyl-D- glucosaminyldiphosphoundecaprenol + H+ + UDP in the cytosol. beta-1,4-N-acetylmannosaminyltransferase (EC 2.4.1.187), encoded by ATU_RS02890 [Atu0587].
- N-Acetyl-D-glucosamine 1-phosphate + H+ + UTP -> Diphosphate + UDP-N-acetyl-alpha-D-glucosamine(2-) in the cytosol. UDP-N-Acetylglucosamine Diphosphorylase (EC 2.7.7.23), encoded by 176299.1.1803_5_4.peg.
- UDP-N-acetyl-alpha-D-glucosamine(2-) <-> UDP-N-acetyl-D-galactosamine(2-) in the cytosol. UDP-N-Acetylglucosamine 4-Epimerase (EC 5.1.3.7), encoded by ATU_RS09605 [Atu1965] or galE [Atu3315] or ATU_RS26095 [Atu5463] or ATU_RS18525 [Atu3972] or galE [Atu0530] or galE [Atu4166] or ATU_RS22540 [Atu4801] or ATU_RS07985 [Atu1626].
- (R)-3-Hydroxytetradecanoyl-[acyl-carrier protein] + UDP-N-acetyl-alpha-D-glucosamine(2-) <-> acyl carrier protein + UDP-3-O-(3-hydroxytetradecanoyl)-N-acetylglucosamine in the cytosol. UDP-N-acetylglucosamine acyltransferase (EC 2.3.1.129), encoded by lpxA [Atu1384].
- Phosphoenolpyruvate + UDP-N-acetyl-alpha-D-glucosamine(2-) <-> phosphate + UDP-N-acetyl-3-O-(1-carboxyvinyl)-D-glucosamine in the cytosol. UDP-N-acetylglucosamine 1-carboxyvinyltransferase (EC 2.5.1.7), encoded by murA [Atu0539].
- UDP-D-galactose(2-) -> UDP-D-galacto-1,4-furanose in the cytosol. UDPgalactopyranose mutase (EC 5.4.99.9), encoded by glf [Atu3975].

Genes: ATU_RS10525, nagA, ATU_RS12640, ATU_RS12700, ATU_RS12690, 176299.1.1801.peg, ATU_RS02890, ATU_RS09605, galE, ATU_RS26095, ATU_RS18525, ATU_RS22540, ATU_RS07985, lpxA, murA, 176299.1.1803_5_4.peg, glf